MapMan bin: Secondary metabolism > phenolics > flavonoid biosynthesis > flavanones > chalcone isomerase
Species: Triticum dicoccoides
Database: MapMan bin assignment (PLAZA 5.0)
Identifier: 9.2.2.3.1
Parent bin: Secondary metabolism > phenolics > flavonoid biosynthesis > flavanones

Genes assigned to this bin (5):
LOC119300945, LOC119308464, TRIDC5AG067950, LOC119312504, LOC119340807
